hydroxyjasmonate sulfate biosynthesis

Organism: Manihot esculenta
Source: CassavaCyc enzyme list, placed on PMN pathways by enzyme name (computationally predicted pathway/genome database)

Identifier: PWY-6235
Synonyms: OHJA sulfate biosynthesis; hydroxyjasmonic acid sulfate biosynthesis
Pathway class: Jasmonate Biosynthesis
Linked pathways: a jasmonate -> jasmonic acid biosynthesis; (-)-jasmonate -> jasmonic acid biosynthesis
Evidence in the reference record: experimental
References: PMID 12637544

Summary (from the reference record of this pathway):
Jasmonates are an important class of compounds, related to jasmonic acid, found in many, if not all, plant species. These compounds may participate in a number of biological processes including resistance to herbivores and some pathogens, senescence, reproductive development, and protection against ozone (reviewed in [PMID 19025383, 16807821, 17513307]). Many different jasmonate precursors and jasmonate derivatives, including trans-12-hydroxyjasmonate (12-OHJA) and a 12-hydroxyjasmonate sulfate (12-OHJA sulfate) have been identified throughout the plant kingdom [PMID 17995915]. No biological activity has been attributed to the sulfated 12-OHJA derivative. Unlike the active compound, methyl JA, a 12-hydroxyjasmonate sulfate does not inhibit germination or root elongation in tomato seedlings [PMID 17995915]. Moreover, this is not likely to be a hydrolyzable storage form of hydroxyjasmonate because the Arabidopsis genome is not predicted to encode sulfatases [PMID 12637544]. The biological relevance of 12-OHJA is more ambiguous. trans-12-hydroxyjasmonate behaves the same as a 12-hydroxyjasmonate sulfate in root growth and germination assays in tomato, suggesting that it is also biologically inactive in that species [PMID 17995915]. However, 12-OHJA can induce tuber formation in potatoes. 12-OHJA also prompts distinct sets of transcriptional changes when compared to other jasmonates in tomato [PMID 17995915]. Neither of these compounds has been functionally characterized in Arabidopsis thaliana. Two enzymes are required for this biological pathway. To date, no hydroxylase capable of catalyzing the formation of trans-12-hydroxyjasmonate or an 11-hydroxyjasmonate have been identified. But, in vitro analyses have led to the indentification of an enzyme, sulfotransferase, capable of acting on both these substrates [PMID 12637544]. As seen with other aspects of the JA biosynthetic pathway, there may be multiple levels of regulation controlling the synthesis of these compounds. For example, transcript levels of the ST2A enzyme are up-regulated by its substrate, trans-12-hydroxyjasmonate indicating a possible feed-forward loop to tightly regulate the level of free 12-OHJA in Arabidopsis thaliana [PMID 12637544].

Steps:
1. a jasmonate + dioxygen + NADPH + H+ => tuberonic acid + NADP+ + H2O (EC 1.14.13.dl; RXN-10450)
   no enzyme is linked to this step in the database
2. tuberonic acid + 3'-phosphoadenylyl-sulfate => adenosine 3',5'-bisphosphate + a 12-hydroxyjasmonate sulfate + H+ (EC 2.8.2; RXN-10451)
   enzyme: 12-hydroxyjasmonate sulfotransferase, encoded by Manes.11G008000

Genes (1): Manes.11G008000
